Organism: Pitta sordida. Proteins placed by automatic annotation (unreviewed entries).

Member: 4-hydroxybenzoate polyprenyltransferase (EC 2.5.1.39). Genes: Ubiad1 (PITSOR_R05370, A0A851F685)
  menadiol + (2E,6E,10E)-geranylgeranyl diphosphate = menaquinol-4 + diphosphate [RHEA:74083]
  all-trans-decaprenyl diphosphate + 4-hydroxybenzoate = 4-hydroxy-3-(all-trans-decaprenyl)benzoate + diphosphate [RHEA:44564]

Pathway: menaquinone biosynthesis (quinol/quinone metabolism) in Pitta sordida.
